Organism: Trichinella papuae. Proteins placed by automatic annotation (unreviewed entries).

Member: peptidyl-tRNA hydrolase (EC 3.1.1.29). Genes: VPRBP (T10_3915, A0A0V1MFP9)
  an N-acyl-L-alpha-aminoacyl-tRNA + H2O = an N-acyl-L-amino acid + a tRNA + H(+) [RHEA:54448]
Other members. Genes: KLHL3 (T10_6483, A0A0V1M2S9), ltn1 (T10_44, A0A0V1M4I0), ddb1 (T10_9151, A0A0V1M4T6), rpm-1 (T10_4928, A0A0V1M6G3), trip12 (T10_11697, A0A0V1M883), UBR1 (T10_8829, A0A0V1MBL1), Ube4b (T10_9161, A0A0V1MGL6), Anapc5 (T10_6356, A0A0V1MIM3), Ubr3 (T10_12513, A0A0V1MJ15), Wwp2 (T10_7252, A0A0V1MPC3), RNF146B (T10_6012, A0A0V1MR79), Crbn (T10_13368, A0A0V1MS47), T10_871 (A0A0V1MZF7), Uba1 (T10_12733, A0A0V1N0N3), Rnf40 (T10_13658, A0A0V1N1D9), Nedd4 (T10_12459, A0A0V1N1R8), Mcm3ap (T10_3319, A0A0V1N254), DCAF13 (T10_651, A0A0V1N3K7), Cbl (T10_2191, A0A0V1N505), PRPF19 (T10_11118, A0A0V1N5K1)

Pathway: protein ubiquitination (protein modification) in Trichinella papuae.
